GDP-alpha-D-mannose biosynthesis in Cafeteria roenbergensis

Class: Nucleotide-sugar biosynthesis. Proteins placed by automatic annotation (unreviewed entries).

Sub-pathway: alpha-D-mannose 1-phosphate from D-fructose 6-phosphate
Step 1 of 2: mannose-6-phosphate isomerase (EC 5.3.1.8). Genes: FNF29_06170 (A0A5A8C7L6)
  D-mannose 6-phosphate = D-fructose 6-phosphate [RHEA:12356]
Step 2 of 2: phosphomannomutase (EC 5.4.2.8). Genes: FNF29_03575 (A0A5A8DCC9)
  alpha-D-mannose 1-phosphate = D-mannose 6-phosphate [RHEA:11140]

Not placed at a step:
Member. Genes: FNF29_04521 (A0A5A8CG71)
  GTP + H2O = GDP + phosphate + H(+) [RHEA:19669]
